One subsystem of Path2Models BMID000000140919, a genome-scale metabolic model of Xenopus laevis: 53 reactions and 50 genes.
The model assigns no subsystems; reactions are grouped by the KEGG pathway of their KEGG reaction, so a group may be only a fragment of its pathway. Arrows are two-way because the pipeline did not curate directions.

1. L-Glutamate:ammonia ligase (ADP-forming), EC 6.3.1.2
   H(+) + L-glutamine zwitterion + ADP + phosphate <=> NH4(+) + ATP + L-glutamate  (intracellular)
   Genes: glull.S or glul.L or glull.L or glul.S or MGC84751

2. L-glutamate:NAD+ oxidoreductase (deaminating), EC 1.4.1.2, 1.4.1.3, 1.4.1.4
   H2O + NAD(+) + L-glutamate <=> H(+) + NADH(2-) + NH4(+) + 2-oxoglutarate  (intracellular)
   Genes: glud1.S

3. L-Glutamate:NADP+ oxidoreductase (deaminating), EC 1.4.1.13, 1.4.1.2, 1.4.1.3, 1.4.1.4
   H2O + NADP(+) + L-glutamate <=> H(+) + NH4(+) + 2-oxoglutarate + NADPH  (intracellular)
   Genes: glud1.S

4. L-Ornithine:2-oxo-acid aminotransferase, EC 2.6.1.13
   L-ornithinium(1+) + 2-oxoglutarate <=> L-glutamic 5-semialdehyde zwitterion + L-glutamate  (intracellular)
   Genes: oat.L or oat.L or oat.S

5. L-Glutamate 5-semialdehyde:NAD+ oxidoreductase, EC 1.5.1.12
   H2O + L-glutamic 5-semialdehyde zwitterion + NAD(+) <=> 2 H(+) + NADH(2-) + L-glutamate  (intracellular)
   Genes: aldh4a1.L

6. (S)-1-pyrroline-5-carboxylate:NAD+ oxidoreductase, EC 1.5.1.-, 1.5.1.12
   2 H2O + (S)-1-pyrroline-5-carboxylate + NAD(+) <=> H(+) + NADH(2-) + L-glutamate  (intracellular)
   Genes: aldh4a1.L

7. (S)-1-pyrroline-5-carboxylate:NADP+ oxidoreductase, EC 1.5.1.12
   2 H2O + (S)-1-pyrroline-5-carboxylate + NADP(+) <=> H(+) + NADPH + L-glutamate  (intracellular)
   Genes: aldh4a1.L

8. L-erythro-4-hydroxyglutamate:2-oxoglutarate aminotransferase, EC 2.6.1.1, 2.6.1.23
   2-oxoglutarate + 4-hydroxy-L-glutamate(1-) <=> L-glutamate + D-4-hydroxy-2-oxoglutarate  (intracellular)
   Genes: got2.L or got1.S

9. D-Aspartate:2-oxoglutarate aminotransferase, EC 2.6.1.21
   4-hydroxy-L-glutamate(1-) + oxaloacetate <=> D-4-hydroxy-2-oxoglutarate + D-aspartate(1-)  (intracellular)
   Genes: got2.L or got1.S

10. ATP:L-glutamate 5-phosphotransferase, EC 2.7.2.11
   ATP + L-glutamate <=> L-gamma-glutamyl phosphate(2-) + ADP  (intracellular)
   Genes: aldh18a1.L

11. L-glutamate-5-semialdehyde:NADP+ 5-oxidoreductase (phosphorylating), EC 1.2.1.41
   H(+) + L-gamma-glutamyl phosphate(2-) + NADPH <=> L-glutamic 5-semialdehyde zwitterion + NADP(+) + phosphate  (intracellular)
   Genes: aldh18a1.L

12. L-Proline:NADP+ 5-oxidoreductase, EC 1.5.1.2
   2 H(+) + (S)-1-pyrroline-5-carboxylate + NADPH <=> L-proline + NADP(+)  (intracellular)
   Genes: pycr1.L or prodh.L

13. trans-4-Hydroxy-L-proline:NADP+ 5-oxidoreductase, EC 1.5.1.12, 1.5.1.2
   H(+) + H(+) + NADPH + 1-pyrroline-3-hydroxy-5-carboxylate <=> NADP(+) + trans-4-hydroxy-L-proline zwitterion  (intracellular)
   Genes: pycr1.L or prodh2.L

14. L-Proline,2-oxoglutarate:oxygen oxidoreductase (4-hydroxylating), EC 1.14.11.-, 1.14.11.2, 1.14.11.29
   CO(2) + succinate(2-) + trans-4-hydroxy-L-proline zwitterion <=> L-proline + 2-oxoglutarate + dioxygen  (intracellular)
   Genes: p4ha2.L

15. D-Proline:oxygen oxidoreductase, EC 1.4.3.3
   H(+) + hydrogen peroxide + 1-pyrroline-2-carboxylate <=> dioxygen + D-proline zwitterion  (intracellular)
   Genes: dao.L

16. L-Arginine,NADPH:oxygen oxidoreductase (N-(omega)-hydroxyarginine-forming), EC 1.14.13.165, 1.14.13.39
   H(+) + dioxygen + NADPH + L-argininium(1+) <=> H(+) + N(omega)-hydroxyarginine + H2O + NADP(+)  (intracellular)
   Genes: nos1.L

17. L-1-Pyrroline-3-hydroxy-5-carboxylate:NADP+ oxidoreductase, EC 1.5.1.12
   2 H2O + NADP(+) + 1-pyrroline-3-hydroxy-5-carboxylate <=> H(+) + 4-hydroxy-L-glutamate(1-) + NADPH  (intracellular)
   Genes: aldh4a1.L

18. L-1-Pyrroline-3-hydroxy-5-carboxylate:NAD+ oxidoreductase, EC 1.5.1.-, 1.5.1.12
   2 H2O + NAD(+) + 1-pyrroline-3-hydroxy-5-carboxylate <=> H(+) + NADH(2-) + 4-hydroxy-L-glutamate(1-)  (intracellular)
   Genes: aldh4a1.L

19. L-erythro-4-Hydroxyglutamate:NAD+ oxidoreductase, EC 1.5.1.12, 1.5.99.8
   H2O + L-4-hydroxyglutamate semialdehyde + NAD(+) <=> 2 H(+) + NADH(2-) + 4-hydroxy-L-glutamate(1-)  (intracellular)
   Genes: aldh4a1.L or prodh.L

20. L-Proline:NAD+ 5-oxidoreductase, EC 1.5.1.2, 1.5.99.8
   H(+) + H(+) + NADH(2-) + (S)-1-pyrroline-5-carboxylate <=> L-proline + NAD(+)  (intracellular)
   Genes: pycr1.L or prodh.L

21. trans-4-Hydroxy-L-proline:NAD+ 5-oxidoreductase, EC 1.5.1.12, 1.5.1.2
   H(+) + H(+) + NADH(2-) + 1-pyrroline-3-hydroxy-5-carboxylate <=> NAD(+) + trans-4-hydroxy-L-proline zwitterion  (intracellular)
   Genes: pycr1.L or prodh2.L

22. trans-4-Hydroxy-L-proline:(acceptor) oxidoreductase, EC 1.5.-.-, 1.5.1.12, 1.5.99.8
   H(+) + FADH2 + 1-pyrroline-3-hydroxy-5-carboxylate <=> trans-4-hydroxy-L-proline zwitterion + FAD  (intracellular)
   Genes: prodh2.L or pycr1.L

23. 4-aminobutanal:NAD+ 1-oxidoreductase, EC 1.2.1.-, 1.2.1.19, 1.2.1.3
   H2O + 4-ammoniobutanal + NAD(+) <=> 2 H(+) + NADH(2-) + 4-aminobutanoate  (intracellular)
   Genes: aldh9a1.S or aldh3a2.S or aldh2.L or aldh7a1.L or aldh3a2.L or aldh16a1.S

24. L-Arginine:4-aminobutanoate amidinotransferase, EC 2.1.4.1
   L-ornithinium(1+) + 4-guanidinobutanoic acid zwitterion <=> 4-aminobutanoate + L-argininium(1+)  (intracellular)
   Genes: gatm.L

25. 4-Aminobutyraldehyde:NAD+ oxidoreductase, EC 1.2.1.3
   H2O + 4-ammoniobutanal + NADP(+) <=> 2 H(+) + 4-aminobutanoate + NADPH  (intracellular)
   Genes: aldh9a1.S or aldh3a2.S or aldh2.L or aldh7a1.L or aldh3a2.L or aldh16a1.S

26. alpha-Aminobutyryl histidine hydrolase, EC 3.4.13.18, 3.4.13.20, 3.4.13.3
   H2O + homocarnosine <=> L-histidine zwitterion + 4-aminobutanoate  (intracellular)
   Genes: cndp2.S or cndp2.L or cndp1.L

27. 4-Guanidinobutanoate amidinohydrolase, EC 3.5.3.7
   urea + 4-aminobutanoate <=> 4-guanidinobutanoic acid zwitterion + H2O  (intracellular)
   Genes: gatm.L

28. 2-(Nomega-L-arginino)succinate arginine-lyase (fumarate-forming), EC 4.3.2.1
   L-argininium(1+) + fumarate(2-) <=> (N(omega)-L-arginino)succinate(1-)  (intracellular)
   Genes: asl.L

29. L-Citrulline:L-aspartate ligase (AMP-forming), EC 6.3.4.5
   H(+) + diphosphate(3-) + AMP + (N(omega)-L-arginino)succinate(1-) <=> L-citrulline zwitterion + ATP + L-aspartate(1-)  (intracellular)
   Genes: ass1.L

30. Carbamoyl-phosphate:L-ornithine carbamoyltransferase, EC 2.1.3.3
   H(+) + L-citrulline zwitterion + phosphate <=> L-ornithinium(1+) + carbamoyl phosphate(2-)  (intracellular)
   Genes: otc.S

31. L-Arginine:glycine amidinotransferase, EC 2.1.4.1
   L-ornithinium(1+) + guanidinoacetic acid zwitterion <=> glycine + L-argininium(1+)  (intracellular)
   Genes: gatm.L

32. L-Arginine amidinohydrolase, EC 3.5.3.1
   H2O + L-argininium(1+) <=> L-ornithinium(1+) + urea  (intracellular)
   Genes: arg2.S or arg1.L or arg2.L

33. N2-Acetyl-L-ornithine amidohydrolase, EC 3.5.1.14, 3.5.1.16
   H2O + N(2)-acetyl-L-ornithine zwitterion <=> L-ornithinium(1+) + acetate  (intracellular)
   Genes: acy1.S

34. L-ornithine carboxy-lyase (putrescine-forming), EC 4.1.1.17
   H(+) + L-ornithinium(1+) <=> putrescine + CO(2)  (intracellular)
   Genes: azin2.S or odc1.L

35. Carbon-dioxide:ammonia ligase (ADP-forming,carbamate-phosphorylating), EC 6.3.4.16
   3 H(+) + carbamoyl phosphate(2-) + 2 ADP + phosphate <=> CO(2) + NH4(+) + H2O + 2 ATP  (intracellular)
   Genes: cps1.L

36. S-adenosyl-L-methionine carboxy-lyase [(5-deoxy-5-adenosyl)(3-aminopropyl)methylsulfonium-forming], EC 4.1.1.50
   H(+) + S-adenosyl-L-methionine <=> CO(2) + S-adenosylmethioninaminium  (intracellular)
   Genes: amd1.L

37. S-adenosylmethioninamine:putrescine 3-aminopropyltransferase, EC 2.5.1.16
   H(+) + spermidine(3+) + 5'-S-methyl-5'-thioadenosine <=> putrescine + S-adenosylmethioninaminium  (intracellular)
   Genes: srm.L

38. S-adenosylmethioninamine:spermidine 3-aminopropyltransferase, EC 2.5.1.16, 2.5.1.22
   H(+) + 5'-S-methyl-5'-thioadenosine + spermine(4+) <=> spermidine(3+) + S-adenosylmethioninaminium  (intracellular)
   Genes: srm.L

39. Agmatine amidinohydrolase, EC 3.5.3.11
   H2O + agmatinium(2+) <=> urea + putrescine  (intracellular)
   Genes: agmat.S

40. acetyl-CoA:putrescine N-acetyltransferase, EC 2.3.1.57
   H(+) + N-acetylputrescinium + CoA <=> putrescine + acetyl-CoA(4-)  (intracellular)
   Genes: sat2.L or sat1.L

41. N-Acetylputrescine acetylhydrolase, EC 3.5.1.62
   putrescine + acetate <=> N-acetylputrescinium + H2O  (intracellular)
   Genes: sat2.L or sat1.L

42. N-Acetylputrescine:oxygen oxidoreductase(deaminating)(flavin-containing), EC 1.4.3.4
   H(+) + NH4(+) + 4-acetamidobutanal + hydrogen peroxide <=> H(+) + N-acetylputrescinium + H2O + dioxygen  (intracellular)
   Genes: maoa.L

43. N-(omega)-Hydroxyarginine,NADPH:oxygen oxidoreductase (nitric-oxide-forming), EC 1.14.13.165, 1.14.13.39
   H(+) + 2 H2O + 2 L-citrulline zwitterion + 2 nitric oxide + NADP(+) <=> 2 H(+) + 2 N(omega)-hydroxyarginine + 2 dioxygen + NADPH  (intracellular)
   Genes: nos1.L

44. L-Arginine,NADPH:oxygen oxidoreductase (nitric-oxide-forming), EC 1.14.13.165, 1.14.13.39
   4 H2O + 2 L-citrulline zwitterion + 2 nitric oxide + 3 NADP(+) <=> H(+) + 4 dioxygen + 3 NADPH + 2 L-argininium(1+)  (intracellular)
   Genes: nos1.L

45. L-Arginine iminohydrolase, EC 3.5.3.15, 3.5.3.6
   H2O + L-argininium(1+) <=> NH4(+) + L-citrulline zwitterion  (intracellular)
   Genes: nos1.L

46. L-Glutamine amidohydrolase, EC 1.4.1.13, 1.4.7.1, 3.5.1.2, 3.5.1.38, 4.3.3.6, 6.3.5.4, 6.3.5.5
   H2O + L-glutamine zwitterion <=> NH4(+) + L-glutamate  (intracellular)
   Genes: glull.S or glul.L or glull.L or glul.S or MGC84751

47. N2-Acetyl-L-ornithine:L-glutamate N-acetyltransferase, EC 2.3.1.35
   L-ornithinium(1+) + N-acetyl-L-glutamate(2-) <=> N(2)-acetyl-L-ornithine zwitterion + L-glutamate  (intracellular)
   Genes: acy1.S

48. cis-4-Hydroxy-D-proline:oxygen oxidoreductase (deaminating), EC 1.4.3.3
   H(+) + 4-hydroxy-1-pyrroline-2-carboxylate + hydrogen peroxide <=> cis-4-hydroxy-D-proline zwitterion + dioxygen  (intracellular)
   Genes: dao.L

49. N4-Acetylaminobutanal:NAD+ oxidoreductase, EC 1.2.1.3
   2 H(+) + NADH(2-) + 4-acetamidobutanoate <=> 4-acetamidobutanal + H2O + NAD(+)  (intracellular)
   Genes: aldh9a1.S or aldh3a2.S or aldh2.L or aldh7a1.L or aldh3a2.L or aldh16a1.S

50. L-proline:(acceptor) oxidoreductase, EC 1.5.99.8
   H(+) + AH2 + (S)-1-pyrroline-5-carboxylate <=> L-proline + an oxidized electron acceptor  (intracellular)
   Genes: prodh.L or pycr1.L

51. R00135, EC 3.4.11.5
   H2O + a peptide <=> L-proline + a peptide  (intracellular)
   Genes: lap3.L

52. ATP:creatine N-phosphotransferase, EC 2.7.3.2
   H(+) + ADP + N-phosphocreatinate(2-) <=> ATP + creatine zwitterion  (intracellular)
   Genes: ckmt1b.L or ckm.L or ckb.L or ckmt1b.S

53. S-Adenosyl-L-methionine:guanidinoacetate N-methyltransferase, EC 2.1.1.2
   H(+) + S-adenosyl-L-homocysteine + creatine zwitterion <=> S-adenosyl-L-methionine + guanidinoacetic acid zwitterion  (intracellular)
   Genes: gamt.S

Genes: ass1.L, asl.L, glud1.S, glull.S, glul.L, glull.L, glul.S, MGC84751, cps1.L, aldh4a1.L, gamt.S, gatm.L, srm.L, amd1.L, otc.S, arg2.S, arg1.L, arg2.L, acy1.S, oat.L, oat.S, pycr1.L, prodh.L, lap3.L, p4ha2.L, dao.L, prodh2.L, got2.L, got1.S, nos1.L, ckmt1b.L, ckm.L, ckb.L, ckmt1b.S, agmat.S, azin2.S, odc1.L, aldh18a1.L, aldh9a1.S, aldh3a2.S, aldh2.L, aldh7a1.L, aldh3a2.L, aldh16a1.S, sat2.L, sat1.L, maoa.L, cndp2.S, cndp2.L, cndp1.L

Subsystem: Arginine and proline metabolism